Disease: Coxa Magna
Species: Mus musculus
Database: Rat Genome Database disease ontology annotations
Description: Deformity of the hip characterized by enlargement and deformation of the FEMUR HEAD and FEMUR NECK, often with associated changes in the ACETABULUM. These changes may be secondary to other diseases (e.g. LEGG-PERTHES DISEASE; ARTHRITIS; HIP DISLOCATION, CONGENITAL) or TRAUMA.
Identifier: DOID:9006495
Synonyms: Coxa Magnas; Femoral Head Deformities; Femoral Head Deformity
Parent terms: is a bone disease
Evidence codes: ISO sequence orthology

Genes annotated directly (1):
- Rpl13 (ribosomal protein L13): ISO from ClinVar PMID:23956136
